Peptidoglycan biosynthesis in Amycolatopsis lurida NRRL 2430

Class: Cell wall biogenesis. Proteins placed by automatic annotation (unreviewed entries).

Member: D-alanine--D-alanine ligase (EC 6.3.2.4). Genes: ddl (BB31_36750, A0A2P2FHS5), vanB (BB31_20750, A0A2P2FRI8)
  2 D-alanine + ATP = D-alanyl-D-alanine + ADP + phosphate + H(+) [RHEA:11224]
Member: UDP-N-acetylmuramate dehydrogenase (EC 1.3.1.98). Genes: murB (BB31_13935, A0A2P2FV95)
  UDP-N-acetyl-alpha-D-muramate + NADP(+) = UDP-N-acetyl-3-O-(1-carboxyvinyl)-alpha-D-glucosamine + NADPH + H(+) [RHEA:12248]
Member: glutamate racemase (EC 5.1.1.3). Genes: murI (BB31_10095, A0A2P2FWV6)
  L-glutamate = D-glutamate [RHEA:12813]
Member: UDP-N-acetylmuramoyl-L-alanine--D-glutamate ligase (EC 6.3.2.9). Genes: murD (BB31_17455, A0A2P2FTA3)
  UDP-N-acetyl-alpha-D-muramoyl-L-alanine + D-glutamate + ATP = UDP-N-acetyl-alpha-D-muramoyl-L-alanyl-D-glutamate + ADP + phosphate + H(+) [RHEA:16429]
Member: UDP-N-acetylglucosamine 1-carboxyvinyltransferase (EC 2.5.1.7). Genes: murA (BB31_10415, A0A2P2FX15)
  phosphoenolpyruvate + UDP-N-acetyl-alpha-D-glucosamine = UDP-N-acetyl-3-O-(1-carboxyvinyl)-alpha-D-glucosamine + phosphate [RHEA:18681]
Member: UDP-N-acetylmuramate--L-alanine ligase (EC 6.3.2.8). Genes: murC (BB31_17440, A0A2P2FTD3)
  UDP-N-acetyl-alpha-D-muramate + L-alanine + ATP = UDP-N-acetyl-alpha-D-muramoyl-L-alanine + ADP + phosphate + H(+) [RHEA:23372]
Member: UDP-N-acetylmuramoyl-L-alanyl-D-glutamate--2,6-diaminopimelate ligase (EC 6.3.2.13). Genes: murE (BB31_17470, A0A2P2FTC2)
  UDP-N-acetyl-alpha-D-muramoyl-L-alanyl-D-glutamate + meso-2,6-diaminopimelate + ATP = UDP-N-acetyl-alpha-D-muramoyl-L-alanyl-gamma-D-glutamyl-meso-2,6-diaminopimelate + ADP + phosphate + H(+) [RHEA:23676]
Member: UDP-N-acetylmuramoyl-tripeptide--D-alanyl-D-alanine ligase (EC 6.3.2.10). Genes: murF (BB31_17465, A0A2P2FTD1)
  D-alanyl-D-alanine + UDP-N-acetyl-alpha-D-muramoyl-L-alanyl-gamma-D-glutamyl-meso-2,6-diaminopimelate + ATP = UDP-N-acetyl-alpha-D-muramoyl-L-alanyl-gamma-D-glutamyl-meso-2,6-diaminopimeloyl-D-alanyl-D-alanine + ADP + phosphate + H(+) [RHEA:28374]
Member: phospho-N-acetylmuramoyl-pentapeptide-transferase (EC 2.7.8.13). Genes: mraY (BB31_17460, A0A2P2FTD6)
  UDP-N-acetyl-alpha-D-muramoyl-L-alanyl-gamma-D-glutamyl-meso-2,6-diaminopimeloyl-D-alanyl-D-alanine + di-trans,octa-cis-undecaprenyl phosphate = di-trans,octa-cis-undecaprenyl diphospho-N-acetyl-alpha-D-muramoyl-L-alanyl-D-glutamyl-meso-2,6-diaminopimeloyl-D-alanyl-D-alanine + UMP [RHEA:28386]
Member: undecaprenyldiphospho-muramoylpentapeptide beta-N-acetylglucosaminyltransferase (EC 2.4.1.227). Genes: murG (BB31_17445, A0A2P2FTC1)
  di-trans,octa-cis-undecaprenyl diphospho-N-acetyl-alpha-D-muramoyl-L-alanyl-D-glutamyl-meso-2,6-diaminopimeloyl-D-alanyl-D-alanine + UDP-N-acetyl-alpha-D-glucosamine = di-trans,octa-cis-undecaprenyl diphospho-[N-acetyl-alpha-D-glucosaminyl-(1->4)]-N-acetyl-alpha-D-muramoyl-L-alanyl-D-glutamyl-meso-2,6-diaminopimeloyl-D-alanyl-D-alanine + UDP + H(+) [RHEA:31227]
Other members. Genes: BB31_41055 (A0A2P2FFM6), BB31_24645 (A0A2P2FPI8), BB31_22905 (A0A2P2FQ86), BB31_13620 (A0A2P2FV42), BB31_13940 (A0A2P2FVC3)
